Homologous recombination - Pseudoduganella albidiflava
KEGG pathway mali03440
Organism: Pseudoduganella albidiflava (Prokaryotes > Bacteria > Betaproteobacteria > Pseudoduganella)
Genes are placed on KEGG's reference pathway by orthology. The organism may not use every step.
Only part of this genome's gene assignments is listed here.
Class: Genetic Information Processing > Replication and repair

Genes:
pnp (EYF70_06545): polyribonucleotide nucleotidyltransferase [K00962; EC 2.7.7.8]
ruvC (EYF70_24410): crossover junction endodeoxyribonuclease RuvC [K01159; EC 3.1.21.10]
EYF70_02760: DNA primase [K02316; EC 2.7.7.101]
polA (EYF70_24275): DNA polymerase I [K02335; EC 2.7.7.7]
EYF70_03140: DNA polymerase III subunit alpha [K02337; EC 2.7.7.7]
EYF70_30505: DNA polymerase III subunit beta [K02338; EC 2.7.7.7]
EYF70_03805: DNA polymerase III subunit chi [K02339; EC 2.7.7.7]
EYF70_00450: DNA polymerase III subunit delta [K02340; EC 2.7.7.7]
EYF70_13105: DNA polymerase III subunit delta' [K02341; EC 2.7.7.7]
EYF70_12950: 3'-5' exonuclease [K02342; EC 2.7.7.7]
EYF70_13590: DNA polymerase III subunit epsilon [K02342; EC 2.7.7.7]
EYF70_19990: DNA polymerase III subunit gamma/tau [K02343; EC 2.7.7.7]
priB (EYF70_05380): primosomal replication protein N [K02686]
ssb (EYF70_30240): single-stranded DNA-binding protein [K03111]
EYF70_07525: exonuclease SbcC [K03546]
sbcD (EYF70_07530): exonuclease subunit SbcD [K03547]
ruvA (EYF70_24405): Holliday junction branch migration protein RuvA [K03550]
ruvB (EYF70_24400): Holliday junction branch migration DNA helicase RuvB [K03551; EC 5.6.2.4]
recA (EYF70_00995): recombinase RecA [K03553]
recX (EYF70_01000): recombination regulator RecX [K03565]
recD (EYF70_09390): exodeoxyribonuclease V subunit alpha [K03581; EC 3.1.11.5]
recB (EYF70_09385): exodeoxyribonuclease V subunit beta [K03582; EC 3.1.11.5]
recC (EYF70_09380): exodeoxyribonuclease V subunit gamma [K03583; EC 3.1.11.5]
recO (EYF70_07735): DNA repair protein RecO [K03584]
recN (EYF70_00745): DNA repair protein RecN [K03631]
recQ (EYF70_00635): DNA helicase RecQ [K03654; EC 5.6.2.4]
EYF70_05185: RecQ family ATP-dependent DNA helicase [K03654; EC 5.6.2.4]
EYF70_27465: ATPase [K03655; EC 5.6.2.4]
recG (EYF70_30845): ATP-dependent DNA helicase RecG [K03655; EC 5.6.2.4]
EYF70_24295: DNA helicase II [K03657; EC 5.6.2.4]
EYF70_27700: ATP-dependent helicase [K03657; EC 5.6.2.4]
EYF70_29975: primosomal protein N' [K04066; EC 5.6.2.4]
recR (EYF70_19975): recombination protein RecR [K06187]
recJ (EYF70_14105): single-stranded-DNA-specific exonuclease RecJ [K07462; EC 3.1.-.-]
